# Prodigiosin biosynthesis - Corallococcus macrosporus HW-1
KEGG pathway mfu00333
Organism: Corallococcus macrosporus HW-1 (Prokaryotes > Bacteria > Myxococcota > Corallococcus)
Genes are placed on KEGG's reference pathway by orthology. The organism may not use every step.
Class: Metabolism > Biosynthesis of other secondary metabolites

Prodiginines are red-pigmented natural antibiotics that are produced as secondary metabolites and have received renewed attention because of potential clinical interests. In Serratia sp. or actinomycetes such as Streptomyces coelicolor, the tripyrrole molecules of prodigiosin and undecylprodigiosin are formed by the condensation of 4-methoxy-2,2'-bipyrrole-5-carbaldehyde and either 2-methyl-3-n-amyl-pyrrole or 2-undecylpyrrole. The Serratia pig gene cluster and the Streptomyces red gene cluster responsible for these biosynthesis pathways have been identified.

Reactions:
  L-Proline => L-Prolyl-[pcp]. L-Proline + Peptidyl-carrier protein + ATP <=> L-Prolyl-[pcp] + AMP + Diphosphate (R06746, EC 6.2.1.53). Catalysed by L-proline---[L-prolyl-carrier protein] ligase: LILAB_29675.
  L-Prolyl-[pcp] => Pyrrole-2-carbonyl-[pcp]. L-Prolyl-[pcp] + 2 Electron-transferring flavoprotein <=> Pyrrole-2-carbonyl-[pcp] + 2 Reduced electron-transferring flavoprotein (R06747, EC 1.3.8.14). Catalysed by L-prolyl-PCP dehydrogenase: LILAB_29670.
  Malonyl-CoA => Dodecanoyl-[acyl-carrier protein]. Malonyl-CoA + Acetyl-CoA <=> Dodecanoyl-[acyl-carrier protein] (R11671). Catalysed by 3-oxoacyl-[acyl-carrier protein] reductase: LILAB_07680, LILAB_04135, LILAB_29975, LILAB_31800, LILAB_10140; [acyl-carrier-protein] S-malonyltransferase: LILAB_31805.
